Ubiquitin-dependent degradation of Cyclin D

Organism: Canis familiaris
Source: Reactome R-CFA-75815; GO: proteasome-mediated ubiquitin-dependent protein catabolic process (GO:0043161)

Inferred computationally, by protein orthology, from the curated human pathway; names of forms and residue numbers follow that pathway's proteins.

References, PMID: 9136925

Parent pathway: S Phase

Steps (the source gives no order):

Step 1. Proteasome mediated degradation of Cyclin D1
Equation: multi-ubiquitinated phospho-(T286) Cyclin D1 → 3 ubiquitin
Location: cytosol
Catalyst: 26S proteasome, endopeptidase activity
Where:
  multi-ubiquitinated phospho-(T286) Cyclin D1 = complex of phospho-CCND1, 3 ubiquitin
  phospho-CCND1: with O-phospho-L-threonine at 286
  ubiquitin = any of RPS27A(1-76) homologue A0A8I3NUE4, UBA52(1-76) homologue A0A8I3PFZ3, RPS27A(1-76), UBA52(1-76)
  26S proteasome = complex of 19S regulatory particle, 20S core particle
  19S regulatory particle = complex of 19S RP lid, 19S RP base
  19S RP lid = complex of 19S RP lid particle 2, PSMD8
  19S RP lid particle 2 = complex of 19S RP Lid Module 1, 19S RP lid particle 3
  19S RP Lid Module 1 = complex of PSMD7:PSMD12:PSMD13:PSMD14, PSMD11
  PSMD7:PSMD12:PSMD13:PSMD14 = complex of Ghost homologue of PSMD14, PSMD7, PSMD13, PSMD12
  19S RP lid particle 3 = complex of PSMD6, Ghost homologue of SEM1, PSMD3
  19S RP base = complex of PSMC2:PSMC1:PSMD2, PSMC4:PSMC5, PSMD1, ADRM1, PSMC3:PSMC6
  PSMC2:PSMC1:PSMD2 = complex of PSMD2, PSMC2:PSMC1
  PSMC2:PSMC1 = complex of PSMC2, Homologues of PSMC1
  Homologues of PSMC1 = any of PSMC1, A0A8I3P6M7
  PSMC4:PSMC5 = complex of PSMC5, PSMC4
  PSMC3:PSMC6 = complex of PSMC6, PSMC3
  20S core particle = complex of 2 20S CP inner ring, 2 20S CP outer ring
  20S CP inner ring = complex of PSMB7(44-277), PSMB1(29-241), PSMB3, PSMB6(35-239), Ghost homologue of PSMB4, PSMB5(60-263), PSMB2
  20S CP outer ring = complex of PSMA5, PSMA2, PSMA1, Homologues of PSMA6, PSMA7, PSMA4, PSMA3
  Homologues of PSMA6 = any of PSMA6 (LOC100686569), A0A8I3PJW0
References, PMID: 15735756

Step 2. Relocalization of nuclearly localized Cyclin D1 to the cytoplasm
Equation: phospho-CCND1 [nucleoplasm] → phospho-CCND1 [cytosol]
References, PMID: 9372967

Step 3. Relocalization of nuclearly localized phospho-(T286):cyclin D1:Cdk4 to cytoplasm
Equation: phospho(T286)-Cyclin D1:Cdk4 [nucleoplasm] → phospho(T286)-Cyclin D1:Cdk4 [cytosol]
Where:
  phospho(T286)-Cyclin D1:Cdk4 = complex of CDK4, phospho-CCND1
References, PMID: 9372967

Participating genes (37): A0A8I3NUE4, A0A8I3P6M7, A0A8I3PFZ3, A0A8I3PJW0, ADRM1, CCND1, CDK4, LOC100686569, PSMA1, PSMA2, PSMA3, PSMA4, PSMA5, PSMA7, PSMB1, PSMB2, PSMB3, PSMB5, PSMB6, PSMB7, PSMC1, PSMC2, PSMC3, PSMC4, PSMC5, PSMC6, PSMD1, PSMD11, PSMD12, PSMD13, PSMD2, PSMD3, PSMD6, PSMD7, PSMD8, RPS27A, UBA52